Protoheme biosynthesis in Zymoseptoria tritici IPO323

Class: Porphyrin-containing compound metabolism. Proteins placed by automatic annotation (unreviewed entries).

Sub-pathway: protoheme from protoporphyrin-IX
Step 1 of 1: protoporphyrin ferrochelatase (EC 4.98.1.1). Genes: MYCGRDRAFT_108472 (F9X7N0)
  heme b + 2 H(+) = protoporphyrin IX + Fe(2+) [RHEA:22584]
